Path2Models BMID000000141466: Carbon fixation pathways in prokaryotes
Organism: Pediculus humanus subsp. corporis
22 reactions and 39 genes.
The model assigns no subsystems; reactions are grouped by the KEGG pathway of their KEGG reaction, so a group may be only a fragment of its pathway. Arrows are two-way because the pipeline did not curate directions.

reaction | equation | compartment | EC | gene rule | PMID
MNXR4958_i: Succinate:CoA ligase (ADP-forming) | ADP + phosphate + succinyl-CoA(5-) <-> CoA + succinate(2-) + ATP | intracellular | 6.2.1.4, 6.2.1.5 | Phum_PHUM148770 or Phum_PHUM168040 or Phum_PHUM173270 | -
MNXR55430_i: Succinate:(acceptor) oxidoreductase | H(+) + succinate(2-) + FAD <-> H(+) + FADH2 + fumarate(2-) | intracellular | 1.3.5.1, 1.3.99.1 | Phum_PHUM459220 or Phum_PHUM517040 or Phum_PHUM530140 or Phum_PHUM612230 | -
MNXR2338_i: (S)-malate hydro-lyase (fumarate-forming) | H2O + fumarate(2-) <-> (S)-malate | intracellular | 4.2.1.2 | Phum_PHUM229900 | -
MNXR3464_i: (S)-malate:NAD+ oxidoreductase | H(+) + NADH(2-) + oxaloacetate <-> NAD(+) + (S)-malate | intracellular | 1.1.1.299, 1.1.1.37, 1.1.1.38 | Phum_PHUM154200 or Phum_PHUM590780 | -
MNXR2899_i: (S)-3-Hydroxybutanoyl-CoA:NAD+ oxidoreductase | H(+) + NADH(2-) + acetoacetyl-CoA(4-) <-> (S)-3-hydroxybutanoyl-CoA(4-) + NAD(+) | intracellular | 1.1.1.157, 1.1.1.211, 1.1.1.35 | Phum_PHUM268940 | -
MNXR1863_i: (S)-3-Hydroxybutanoyl-CoA hydro-lyase | H2O + crotonoyl-CoA(4-) <-> (S)-3-hydroxybutanoyl-CoA(4-) | intracellular | 4.2.1.-, 4.2.1.116, 4.2.1.17, 4.2.1.55 | Phum_PHUM238600 or Phum_PHUM328140 | -
MNXR30609_i: isocitrate hydro-lyase (cis-aconitate-forming) | H2O + cis-aconitate(3-) <-> isocitrate(3-) | intracellular | 4.2.1.3 | Phum_PHUM303350 or Phum_PHUM449620 | -
MNXR31729_i: Isocitrate:NADP+ oxidoreductase (decarboxylating) | CO(2) + 2-oxoglutarate + NADPH <-> NADP(+) + isocitrate(3-) | intracellular | 1.1.1.42 | Phum_PHUM098590 or Phum_PHUM450200 or Phum_PHUM417630 or Phum_PHUM420870 or Phum_PHUM425180 | -
MNXR8994_i: 3-oxopropanoate:NADP+ oxidoreductase (CoA-malonylating) | H(+) + malonyl-CoA(5-) + NADPH <-> CoA + 3-oxopropanoate + NADP(+) | intracellular | 1.2.1.-, 1.2.1.18, 1.2.1.75 | Phum_PHUM229860 | -
MNXR3642_i: 5,10-methylenetetrahydrofolate:NADP+ oxidoreductase | (6R)-5,10-methylenetetrahydrofolate + NADP(+) <-> (6R)-5,10-methenyltetrahydrofolate + NADPH | intracellular | 1.5.1.5 | Phum_PHUM025050 or Phum_PHUM125130 | -
MNXR3641_i: 5,10-Methenyltetrahydrofolate 5-hydrolase (decyclizing) | H2O + (6R)-5,10-methenyltetrahydrofolate <-> H(+) + 10-formyltetrahydrofolate(2-) | intracellular | 3.5.4.9, 6.3.4.3 | Phum_PHUM025050 or Phum_PHUM125130 | -
MNXR2319_i: Formate:tetrahydrofolate ligase (ADP-forming) | ATP + formate + (6S)-5,6,7,8-tetrahydrofolate <-> 10-formyltetrahydrofolate(2-) + ADP + phosphate | intracellular | 3.5.4.9, 6.3.4.3 | Phum_PHUM025050 or Phum_PHUM009650 or Phum_PHUM292430 | -
MNXR443_i: citrate hydro-lyase (cis-aconitate-forming) | H2O + cis-aconitate(3-) <-> citrate | intracellular | 4.2.1.3, 4.2.1.4 | Phum_PHUM303350 or Phum_PHUM449620 | -
MNXR389_i: acetyl-CoA:oxaloacetate C-acetyltransferase [(pro-S)-carboxymethyl-forming, ADP-phosphorylating] | CoA + citrate + ATP <-> acetyl-CoA(4-) + oxaloacetate + ADP + phosphate | intracellular | 2.3.3.8, 4.1.3.6 | Phum_PHUM337470 or Phum_PHUM397340 | -
MNXR341_i: Acetyl-CoA:acetyl-CoA C-acetyltransferase | CoA + acetoacetyl-CoA(4-) <-> 2 acetyl-CoA(4-) | intracellular | 2.3.1.16, 2.3.1.9 | Phum_PHUM080110 or Phum_PHUM491240 | -
MNXR358_i: Acetyl-CoA:carbon-dioxide ligase (ADP-forming) | H(+) + malonyl-CoA(5-) + ADP + phosphate <-> acetyl-CoA(4-) + ATP + bicarbonate | intracellular | 6.4.1.2 | Phum_PHUM424350 | -
MNXR4112_i: Pyruvate:carbon-dioxide ligase (ADP-forming) | pyruvate + ATP + bicarbonate <-> H(+) + oxaloacetate + ADP + phosphate | intracellular | 6.4.1.1 | Phum_PHUM604790 | -
MNXR4381_i: phosphate:oxaloacetate carboxy-lyase (adding phosphate;phosphoenolpyruvate-forming) | H(+) + oxaloacetate + phosphate <-> CO(2) + H2O + phosphoenolpyruvate | intracellular | 4.1.1.31 | Phum_PHUM368600 | -
MNXR56605_i: pyruvate:ferredoxin 2-oxidoreductase (CoA-acetylating) | H(+) + CO(2) + reduced ferredoxin + acetyl-CoA(4-) <-> CoA + oxidized ferredoxin + pyruvate | intracellular | 1.2.7.-, 1.2.7.1 | Phum_PHUM009780 or Phum_PHUM029050 or Phum_PHUM042350 or Phum_PHUM336850 | -
MNXR3972_i: 2-oxoglutarate:ferredoxin oxidoreductase (decarboxylating) | 2 H(+) + CO(2) + 2 reduced ferredoxin + succinyl-CoA(5-) <-> CoA + 2 oxidized ferredoxin + 2-oxoglutarate | intracellular | 1.2.7.3 | Phum_PHUM336850 or Phum_PHUM514810 or Phum_PHUM601630 | -
MNXR4414_i: ATP:pyruvate,water phosphotransferase | H2O + pyruvate + ATP <-> 2 H(+) + AMP + phosphoenolpyruvate + phosphate | intracellular | 2.7.9.2 | Phum_PHUM522260 | -
MNXR4458_i: 3-Hydroxypropionyl-CoA hydro-lyase | H2O + acryloyl-CoA(4-) <-> 3-hydroxypropanoyl-CoA(4-) | intracellular | 4.2.1.116, 4.2.1.17 | Phum_PHUM238600 or Phum_PHUM328140 | -